Propanoyl-CoA degradation in Paragemmobacter straminiformis

Class: Metabolic intermediate metabolism. Proteins placed by automatic annotation (unreviewed entries).

Sub-pathway: succinyl-CoA from propanoyl-CoA
Step 1 of 3: propionyl-CoA carboxylase (EC 6.4.1.3). Genes: H7F16_02325 (A0A842I482)
  propanoyl-CoA + hydrogencarbonate + ATP = (S)-methylmalonyl-CoA + ADP + phosphate + H(+) [RHEA:23720]
